Fatty acid beta-oxidation in Sphingomonas lutea

Class: Lipid metabolism. Proteins placed by automatic annotation (unreviewed entries).

Member: 3-hydroxyacyl-CoA dehydrogenase (EC 1.1.1.35). Genes: H9L13_11420 (A0A7G9SH85)
  a (3S)-3-hydroxyacyl-CoA + NAD(+) = a 3-oxoacyl-CoA + NADH + H(+) [RHEA:22432]
